ABC transporters - Rosistilla carotiformis
KEGG pathway rcf02010
Organism: Rosistilla carotiformis (Prokaryotes > Bacteria > Planctomycetota > Rosistilla)
Derived from the reference map by orthology, which does not show that the pathway is active here.
Class: Environmental Information Processing > Membrane transport

The ATP-binding cassette (ABC) transporters form one of the largest known protein families, and are widespread in bacteria, archaea, and eukaryotes. They couple ATP hydrolysis to active transport of a wide variety of substrates such as ions, sugars, lipids, sterols, peptides, proteins, and drugs. The structure of a prokaryotic ABC transporter usually consists of three components; typically two integral membrane proteins each having six transmembrane segments, two peripheral proteins that bind and hydrolyze ATP, and a periplasmic (or lipoprotein) substrate-binding protein. Many of the genes for the three components form operons as in fact observed in many bacterial and archaeal genomes. On the other hand, in a typical eukaryotic ABC transporter, the membrane spanning protein and the ATP-binding protein are fused, forming a multi-domain protein with the membrane-spanning domain (MSD) and the nucleotide-binding domain (NBD).

## Interactions and regulation (reference wiring, genes placed by orthology)
  Orthophosphate is linked to the complex of pstB_1/pstB_2 + pstA_1/pstA_2 + pstC_1/pstC_2 + pstS_1/pstS_2/pstS_3 (relation type not given).
  Nitrate/Nitrite/Cyanate is linked to cmpD_2 (relation type not given).
  Lipopolysaccharide is linked to the complex of tagH_1/tagH_2/tagH_3 + tagG_1/tagG_2 (relation type not given).
  Sodium cation is linked to the complex of ybhF_5/ecsA_2 + Poly24_19690 [natB]/Poly24_30870 [natB] (relation type not given).
  Fe3+ is linked to the complex of Poly24_06780 [afuB] + fbpA (relation type not given).
  Molybdate is linked to the complex of cysW + Poly24_30930 [modA] (relation type not given).
  Lipoprotein is linked to the complex of lolD_7/Poly24_35380 [lolD] + lolE (relation type not given).
  Lipopolysaccharide is linked to the complex of lptB + Poly24_24940 [lptG] + Poly24_43800 [lptF] (relation type not given).
  Maltose/Maltodextrin is linked to sugC (relation type not given).
  Betaine/Choline/L-Proline is linked to gbuC (relation type not given).
  Galactose oligosaccharide/Cyclomaltodextrin/Maltodextrin is linked to sugC (relation type not given).
  Melibiose/Raffinose/Isomaltotriose is linked to sugC (relation type not given).
  Mannitol/D-Sorbitol is linked to sugC (relation type not given).
  Sucrose/Maltose/alpha,alpha-Trehalose is linked to sugC (relation type not given).
  Oligopeptide is linked to the complex of oppF + oppD + oppC + dppB + oppA (relation type not given).
  Cellobiose is linked to sugC (relation type not given).
  alpha-1,5-L-Arabinobiose/alpha-1,5-L-Arabinotriose/alpha-1,5-L-Arabinotetraose is linked to sugC (relation type not given).
  Chitobiose is linked to sugC (relation type not given).
  Phospholipid is linked to the complex of mlaF/Poly24_49350 [mlaF] + mlaE_1 + Poly24_24890 [mlaD]/Poly24_49340 [mlaD] (relation type not given).
  D-Glucose/D-Mannose is linked to sugC (relation type not given).
  Zinc cation/Manganese/Fe2+ is linked to the complex of znuC + mntB_2 + mntB_1 + troA (relation type not given).
  AI-2/D-Ribose/D-Xylose is linked to the complex of rbsA_1/rbsA_2 + rbsC_1/rbsC_2 + rbsB_1/rbsB_2 (relation type not given).

## Genes
  tagH_1 (Poly24_00520): Teichoic acids export ATP-binding protein TagH [K09691; EC 7.5.2.14]
  tagH_2 (Poly24_00540): Teichoic acids export ATP-binding protein TagH [K09691; EC 7.5.2.14]
  tagG_1 (Poly24_00550): Teichoic acid translocation permease protein TagG [K09690]
  Poly24_06780: iron(III) transport system permease protein [K02011]
  fbpA (Poly24_08210): Fe(3+)-binding periplasmic protein precursor [K02012]
  cmpD_2 (Poly24_09700): Bicarbonate transport ATP-binding protein CmpD [K15578; EC 7.3.2.4]
  oppF (Poly24_11550): Oligopeptide transport ATP-binding protein OppF [K10823]
  mntB_1 (Poly24_12820): Manganese transport system membrane protein MntB [K11708]
  znuC (Poly24_12830): High-affinity zinc uptake system ATP-binding protein ZnuC [K11710; EC 7.2.2.5]
  troA (Poly24_12840): Periplasmic zinc-binding protein TroA precursor [K11707]
  lptB (Poly24_15240): Lipopolysaccharide export system ATP-binding protein LptB [K06861; EC 7.5.2.5]
  mntB_2 (Poly24_16880): Manganese transport system membrane protein MntB [K11709]
  ytrB_1 (Poly24_18740): ABC transporter ATP-binding protein YtrB [K16921]
  Poly24_19690: sodium transport system permease protein [K09696]
  ybhF_5 (Poly24_19700): putative ABC transporter ATP-binding protein YbhF [K09697; EC 7.2.2.4]
  msbA (Poly24_19720): Lipid A export ATP-binding/permease protein MsbA [K11085; EC 7.5.2.6]
  macB_4 (Poly24_24230): Macrolide export ATP-binding/permease protein MacB [K05685; EC 7.6.2.-]
  Poly24_24890: phospholipid/cholesterol/gamma-HCH transport system substrate-binding protein [K02067]
  mlaF (Poly24_24900): putative phospholipid import ATP-binding protein MlaF [K02065]
  mlaE_1 (Poly24_24910): ABC transport permease subunit MlaE [K02066]
  Poly24_24940: lipopolysaccharide export system permease protein [K11720]
  pstS_1 (Poly24_30460): Phosphate-binding protein PstS precursor [K02040]
  Poly24_30870: sodium transport system permease protein [K09696]
  ecsA_2 (Poly24_30880): ABC-type transporter ATP-binding protein EcsA [K09697; EC 7.2.2.4]
  Poly24_30930: molybdate transport system substrate-binding protein [K02020]
  cysW (Poly24_30940): Sulfate transport system permease protein CysW [K02018]
  tagH_3 (Poly24_32600): Teichoic acids export ATP-binding protein TagH [K09691; EC 7.5.2.14]
  tagG_2 (Poly24_32610): Teichoic acid translocation permease protein TagG [K09690]
  Poly24_35380: lipoprotein-releasing system ATP-binding protein [K09810; EC 7.6.2.-]
  lolE (Poly24_35390): Lipoprotein-releasing system transmembrane protein LolE [K09808]
  oppA (Poly24_35500): Oligopeptide-binding protein OppA precursor [K15580]
  gbuC (Poly24_39570): Glycine betaine/carnitine transport binding protein GbuC precursor [K02002]
  oppD (Poly24_40040): Oligopeptide transport ATP-binding protein OppD [K15583]
  oppC (Poly24_40050): Oligopeptide transport system permease protein OppC [K15582]
  dppB (Poly24_40060): Dipeptide transport system permease protein DppB [K15581]
  pstB_1 (Poly24_42590): Phosphate import ATP-binding protein PstB [K02036; EC 7.3.2.1]
  pstA_1 (Poly24_42600): Phosphate transport system permease protein PstA [K02038]
  pstC_1 (Poly24_42610): Phosphate transport system permease protein PstC [K02037]
  pstS_2 (Poly24_42620): Phosphate-binding protein PstS precursor [K02040]
  Poly24_43800: lipopolysaccharide export system permease protein [K07091]
  rbsC_1 (Poly24_46420): Ribose transport system permease protein RbsC [K10440]
  rbsA_1 (Poly24_46430): Ribose import ATP-binding protein RbsA [K10441; EC 7.5.2.7]
  rbsB_1 (Poly24_46440): D-ribose-binding periplasmic protein precursor [K10439]
  sugC (Poly24_48120): Trehalose import ATP-binding protein SugC [K10112; EC 7.5.2.-]
  Poly24_49340: phospholipid/cholesterol/gamma-HCH transport system substrate-binding protein [K02067]
  Poly24_49350: phospholipid/cholesterol/gamma-HCH transport system ATP-binding protein [K02065]
  lolD_7 (Poly24_51250): Lipoprotein-releasing system ATP-binding protein LolD [K09810; EC 7.6.2.-]
  yojI (Poly24_52510): ABC transporter ATP-binding protein YojI [K06160]
  macB_10 (Poly24_52530): Macrolide export ATP-binding/permease protein MacB [K05685; EC 7.6.2.-]
  pstS_3 (Poly24_52960): Phosphate-binding protein PstS precursor [K02040]
  pstC_2 (Poly24_52970): Phosphate transport system permease protein PstC [K02037]
  pstA_2 (Poly24_52980): Phosphate transport system permease protein PstA [K02038]
  pstB_2 (Poly24_52990): Phosphate import ATP-binding protein PstB [K02036; EC 7.3.2.1]
  rbsC_2 (Poly24_54310): Ribose transport system permease protein RbsC [K10440]
  rbsA_2 (Poly24_54320): Ribose import ATP-binding protein RbsA [K10441; EC 7.5.2.7]
  rbsB_2 (Poly24_54330): D-ribose-binding periplasmic protein precursor [K10439]

## Compounds on the reference map, across all species
Orthophosphate; L-Glutamate; D-Glucose; Heme; Manganese; Glycine; Zinc cation; L-Alanine; L-Lysine; L-Aspartate; Glutathione; Sulfate; L-Arginine; L-Glutamine; L-Serine; Copper; L-Ornithine; L-Phenylalanine; Urea; Nitrite; Sucrose; sn-Glycerol 3-phosphate; D-Fructose; Oligopeptide; Dipeptide; Choline; Glycerol; Biotin; D-Ribose; L-Leucine; Putrescine; L-Histidine; myo-Inositol; N-Acetyl-D-glucosamine; L-Proline; L-Amino acid; D-Mannose; Cobalt ion; D-Xylose; L-Valine; Cellobiose; L-Threonine; Maltose; Adenosine; Lactose; Nitrate; Taurine; Riboflavin; L-Arabinose; HCO3-; Nickel; Inosine; Uridine; Spermidine; Thiosulfate; Deoxyguanosine; D-Galacturonate; Lipopolysaccharide; Thiamine; Xylitol; Guanosine; Mannitol; L-Isoleucine; 5-Aminolevulinate; Pectate; Cytidine; Carnitine; L-Cystine; Raffinose; Erythritol; Deoxyuridine; Deoxyadenosine; Betaine; D-Sorbitol; D-Methionine; Phospholipid; Deoxycytidine; Choline sulfate; Cyclomaltodextrin; alpha,alpha-Trehalose; Orthophosphoric monoester; Hydroxyproline; Inositol 1-phosphate; 4-Trimethylammoniobutanoate; 4-Amino-5-hydroxymethyl-2-methylpyrimidine; Sodium cation; Cyanate; D-Allose; Phthalate; Xylobiose; Bacitracin; Chitobiose; Nopaline; D-Rhamnose; Xanthosine; Lipoprotein; Maltotriose; Maltodextrin; Oleandomycin; Isomaltotriose; Digalacturonate; 2-Aminoethylphosphonate; Galactose oligosaccharide; Methyl beta-D-galactoside; (E)-4-(Trimethylammonio)but-2-enoate; Octopine; Ciprofloxacin; Melibiose; Deoxyinosine; Vitamin B12; Fe(III)hydroxamate; Fe(III)dicitrate; Fe-enterobactin; Molybdate; Norfloxacin; Capsular polysaccharide; Lipo-oligosaccharide; Teichoic acid; Hemine; Sparfloxacin; Moxifloxacin; Polymyxin B; Colistin sulfate; Fe2+; Fe3+; Alkanesulfonate; Coelichelin; AI-2; Mannopine; Nickel(2+); N-Formyl-4-amino-5-aminomethyl-2-methylpyrimidine; alpha-1,5-L-Arabinobiose; alpha-1,5-L-Arabinotriose; alpha-1,5-L-Arabinotetraose; Aldotetraouronic acid; Tungstate; D-Galactofuranose; S-Methyl-L-cysteine; Maltotetraose
